Propanoate degradation in Ferrithrix thermotolerans DSM 19514

Class: Organic acid metabolism. Proteins placed by automatic annotation (unreviewed entries).

Member: aconitate hydratase (EC 4.2.1.3). Genes: SAMN02745225_01790 (A0A1M4WU13)
  citrate = D-threo-isocitrate [RHEA:10336]
Member: 3-isopropylmalate dehydratase (EC 4.2.1.33). Genes: leuC (SAMN02745225_00740, A0A1M4TWE2)
  (2R,3S)-3-isopropylmalate = (2S)-2-isopropylmalate [RHEA:32287]
